2528037.3 (emmamglass/ProbioticsAndWomensHealth): Fatty acid biosynthesis
Organism: Eikenella exigua
41 reactions and 21 genes.
The model file names no subsystems; reactions are grouped by the subsystem or pathway that their identifiers have in BiGG, VMH, KEGG or MetaCyc, so a group may be only a fragment of its pathway.
Gene identifiers with a prefix, such as eex:EZJ17_08755, appear to be sequence matches in KEGG and can belong to other species.

- R-3-hydroxypalmitoyl-acyl-carrierprotein- + NADP + 2 H+ <=> 3-oxohexadecanoyl-acp + NADPH in the cytosol. (3R)-3-Hydroxypalmitoyl-[acyl-carrier-protein]:NADP+ oxidoreductase (EC 1.1.1.100, 2.3.1.85, 2.3.1.86), encoded by eex:EZJ17_08755 or eex:EZJ17_03305.
- Myristoyl-ACP + Malonyl-acyl-carrierprotein- <=> CO2 + 3-oxohexadecanoyl-acp + ACP in the cytosol. 3-oxoacyl-[acyl-carrier-protein] synthase (EC 2.3.1.179, 2.3.1.180, 2.3.1.41), encoded by eex:EZJ17_07685 or eex:EZJ17_08725 or eex:EZJ17_09140 or dvn:HQ394_00695 or eex:EZJ17_08760 or mum:FCL38_13010 or aok:A3BBH6_12050 or eex:EZJ17_02375.
- Butyryl-ACP + Malonyl-acyl-carrierprotein- <=> CO2 + 3-Oxohexanoyl-[acp] + ACP in the cytosol. 3-oxo-hexanoyl-[acyl-carrier protein] synthase (EC 2.3.1.179, 2.3.1.180, 2.3.1.41), encoded by eex:EZJ17_07685 or eex:EZJ17_08725 or eex:EZJ17_09140 or dvn:HQ394_00695 or eex:EZJ17_08760 or mum:FCL38_13010 or aok:A3BBH6_12050 or eex:EZJ17_02375.
- D-3-Hydroxyhexanoyl-[acp] + NADP <=> 3-Oxohexanoyl-[acp] + NADPH in the cytosol. 3-Hydroxyhexanoyl-[Acyl-Carrier Protein] Reductase (EC 1.1.1.100, 2.3.1.85, 2.3.1.86), encoded by eex:EZJ17_08755 or eex:EZJ17_03305.
- Octanoyl-ACP + Malonyl-acyl-carrierprotein- <=> CO2 + 3-oxodecanoyl-acp + ACP in the cytosol. 3-oxo-decanoyl-[acyl-carrier protein] synthase (EC 2.3.1.179, 2.3.1.180, 2.3.1.41), encoded by eex:EZJ17_07685 or eex:EZJ17_08725 or eex:EZJ17_09140 or dvn:HQ394_00695 or eex:EZJ17_08760 or mum:FCL38_13010 or aok:A3BBH6_12050 or eex:EZJ17_02375.
- (R)-3-Hydroxydecanoyl-[acyl-carrier protein] + NADP <=> 3-oxodecanoyl-acp + NADPH + H+ in the cytosol. (3R)-3-Hydroxydecanoyl-[acyl-carrier-protein]:NADP+ oxidoreductase (EC 1.1.1.100, 2.3.1.85, 2.3.1.86), encoded by eex:EZJ17_08755 or eex:EZJ17_03305.
- Dodecanoyl-ACP + Malonyl-acyl-carrierprotein- <=> CO2 + 3-oxotetradecanoyl-acp + ACP in the cytosol. Beta-Ketoacyl-Acp Synthetase (EC 2.3.1.179, 2.3.1.180, 2.3.1.41), encoded by eex:EZJ17_07685 or eex:EZJ17_08725 or eex:EZJ17_09140 or dvn:HQ394_00695 or eex:EZJ17_08760 or mum:FCL38_13010 or aok:A3BBH6_12050 or eex:EZJ17_02375.
- HMA + NADP <=> 3-oxotetradecanoyl-acp + NADPH in the cytosol. 3-Oxo-Meristoyl-[Acyl-Carrier Protein] Reductase (EC 1.1.1.100, 2.3.1.85, 2.3.1.86), encoded by eex:EZJ17_08755 or eex:EZJ17_03305.
- Hexanoyl-ACP + H+ + Malonyl-acyl-carrierprotein- <=> CO2 + 3-oxooctanoyl-acp + ACP in the cytosol. 3-oxo-octanoyl-[acyl-carrier protein] synthase (EC 2.3.1.179, 2.3.1.180, 2.3.1.41), encoded by eex:EZJ17_07685 or eex:EZJ17_08725 or eex:EZJ17_09140 or dvn:HQ394_00695 or eex:EZJ17_08760 or mum:FCL38_13010 or aok:A3BBH6_12050 or eex:EZJ17_02375.
- (R)-3-Hydroxyoctanoyl-[acyl-carrier protein] + NADP <=> 3-oxooctanoyl-acp + NADPH + H+ in the cytosol. (3R)-3-Hydroxyoctanoyl-[acyl-carrier-protein]:NADP+ oxidoreductase (EC 1.1.1.100, 2.3.1.85, 2.3.1.86), encoded by eex:EZJ17_08755 or eex:EZJ17_03305.
- Acetyl-ACP + Malonyl-acyl-carrierprotein- <=> CO2 + Acetoacetyl-ACP + ACP in the cytosol. Acetoacetyl-[Acyl-Carrier Protein] Synthase (EC 2.3.1.179, 2.3.1.180, 2.3.1.41), encoded by eex:EZJ17_07685 or eex:EZJ17_08725 or eex:EZJ17_09140 or dvn:HQ394_00695 or eex:EZJ17_08760 or mum:FCL38_13010 or aok:A3BBH6_12050 or eex:EZJ17_02375.
- (R)-3-Hydroxybutanoyl-[acyl-carrier protein] + NADP <=> Acetoacetyl-ACP + NADPH in the cytosol. (3R)-3-Hydroxybutanoyl-[acyl-carrier protein]:NADP+ oxidoreductase (EC 1.1.1.100, 2.3.1.85, 2.3.1.86), encoded by eex:EZJ17_08755 or eex:EZJ17_03305.
- Decanoyl-ACP + Malonyl-acyl-carrierprotein- <=> CO2 + 3-oxododecanoyl-acp + ACP in the cytosol. 3-oxo-dodecanoyl-[acyl-carrier protein] synthase (EC 2.3.1.179, 2.3.1.180, 2.3.1.41), encoded by eex:EZJ17_07685 or eex:EZJ17_08725 or eex:EZJ17_09140 or dvn:HQ394_00695 or eex:EZJ17_08760 or mum:FCL38_13010 or aok:A3BBH6_12050 or eex:EZJ17_02375.
- D-3-Hydroxydodecanoyl-[acp] + NADP <=> 3-oxododecanoyl-acp + NADPH in the cytosol. 3-Oxo-Dodecanoyl-[Acyl-Carrier Protein] Reductase (EC 1.1.1.100, 2.3.1.85, 2.3.1.86), encoded by eex:EZJ17_08755 or eex:EZJ17_03305.
- hexadecanoyl-acp + H+ + Malonyl-acyl-carrierprotein- <=> 3-Oxostearoyl-[acp] + CO2 + ACP in the cytosol. 3-Oxoacyl-[Acyl-Carrier-Protein] Synthase Homolog (EC 2.3.1.-, 2.3.1.179, 2.3.1.41), encoded by eex:EZJ17_07685 or eex:EZJ17_08725 or eex:EZJ17_09140 or dvn:HQ394_00695 or eex:EZJ17_08760 or mum:FCL38_13010 or aok:A3BBH6_12050 or eex:EZJ17_02375.
- H+ + Malonyl-CoA + ACP <=> CoA + Malonyl-acyl-carrierprotein- in the cytosol. FabD (EC 2.3.1.39, 2.3.1.85, 2.3.1.86), encoded by eex:EZJ17_03300 or nzo:SAMEA4504057_1586.
- Acetyl-CoA + ACP <=> CoA + Acetyl-ACP in the cytosol. acetyl-CoA:[acyl-carrier-protein] S-acetyltransferase (EC 2.3.1.179, 2.3.1.180, 2.3.1.38), no gene assigned.
- Palmitate + ATP + CoA => Palmitoyl-CoA + PPi + AMP + H+ in the cytosol. Acyl-Coenzyme A Ligase (EC 6.2.1.3), encoded by eex:EZJ17_07030.
- (R)-3-Hydroxyoctanoyl-[acyl-carrier protein] <=> (2E)-Octenoyl-[acp] + H2O in the cytosol. Fatty-Acid Synthase (EC 2.3.1.85, 2.3.1.86, 4.2.1.58), encoded by lpy:FIV34_14805 or eex:EZJ17_09145 or eex:EZJ17_00890.
- NADPH + H+ + (2E)-Octenoyl-[acp] <=> NADP + Octanoyl-ACP in the cytosol. Enoyl-[Acyl-Carrier-Protein] Reductase (Nadph) (N-C8:0) (EC 1.3.1.10, 1.3.1.39, 2.3.1.85), encoded by eex:EZJ17_05000.
- NAD + Octanoyl-ACP <=> NADH + H+ + (2E)-Octenoyl-[acp] in the cytosol. Trans Oct-2-Enoyl-[Acp] Reductase (EC 1.3.1.9, 2.3.1.86), encoded by eex:EZJ17_05000.
- D-3-Hydroxyhexanoyl-[acp] <=> (2E)-Hexenoyl-[acp] + H2O in the cytosol. Fatty-Acid Synthase (EC 2.3.1.85, 2.3.1.86, 4.2.1.58), encoded by lpy:FIV34_14805 or eex:EZJ17_09145 or eex:EZJ17_00890.
- NADPH + H+ + (2E)-Hexenoyl-[acp] <=> NADP + Hexanoyl-ACP in the cytosol. Enoyl-[Acyl-Carrier-Protein] Reductase (Nadph) (N-C6:0) (EC 1.3.1.10, 1.3.1.39, 2.3.1.85), encoded by eex:EZJ17_05000.
- NAD + Hexanoyl-ACP <=> NADH + H+ + (2E)-Hexenoyl-[acp] in the cytosol. Trans Hex-2-Enoyl-[Acp]-Reductase (EC 1.3.1.9, 2.3.1.86), encoded by eex:EZJ17_05000.
- (R)-3-Hydroxydecanoyl-[acyl-carrier protein] <=> (2E)-Decenoyl-[acp] + H2O + H+ in the cytosol. Fatty-Acid Synthase (EC 2.3.1.85, 2.3.1.86, 4.2.1.58), encoded by lpy:FIV34_14805 or eex:EZJ17_09145 or eex:EZJ17_00890.
- NAD + Decanoyl-ACP <=> NADH + 2 H+ + (2E)-Decenoyl-[acp] in the cytosol. 2enoyl-acp reductase (c10:0) (EC 1.3.1.9, 2.3.1.86), encoded by eex:EZJ17_05000.
- NADPH + 2 H+ + (2E)-Decenoyl-[acp] <=> NADP + Decanoyl-ACP in the cytosol. Enoyl-[Acyl-Carrier-Protein] Reductase (Nadph) (N-C10:0) (EC 1.3.1.10, 2.3.1.85), encoded by eex:EZJ17_05000.
- (2E)-Decenoyl-[acp] <=> cis-3-Decenoyl-[acyl-carrier protein] in the cytosol. decenoyl-[acyl-carrier-protein] delta2-trans-delta3-cis-isomerase (EC 5.3.3.14), encoded by eex:EZJ17_09145.
- (R)-3-Hydroxybutanoyl-[acyl-carrier protein] <=> But-2-enoyl-[acyl-carrier protein] + H2O in the cytosol. Crotonoyl-[Acyl-Carrier-Protein] Hydratase (EC 4.2.1.58), encoded by lpy:FIV34_14805 or eex:EZJ17_09145 or eex:EZJ17_00890.
- NAD + Butyryl-ACP <=> NADH + 2 H+ + But-2-enoyl-[acyl-carrier protein] in the cytosol. 2enoyl-acp reductase (c4:0) (EC 1.3.1.9, 2.3.1.86), encoded by eex:EZJ17_05000.
- NADPH + 2 H+ + But-2-enoyl-[acyl-carrier protein] <=> NADP + Butyryl-ACP in the cytosol. Enoyl-[Acyl-Carrier-Protein] Reductase (Nadph) (N-C4:0) (EC 1.3.1.10), encoded by eex:EZJ17_05000.
- D-3-Hydroxydodecanoyl-[acp] <=> (2E)-Dodecenoyl-[acp] + H2O in the cytosol. Fatty-Acid Synthase (EC 2.3.1.85, 2.3.1.86, 4.2.1.58), encoded by lpy:FIV34_14805 or eex:EZJ17_09145 or eex:EZJ17_00890.
- NAD + Dodecanoyl-ACP <=> NADH + 2 H+ + (2E)-Dodecenoyl-[acp] in the cytosol. Trans Dodec-2-Enoyl-[Acp] Reductase (EC 1.3.1.9, 2.3.1.86), encoded by eex:EZJ17_05000.
- NADPH + 2 H+ + (2E)-Dodecenoyl-[acp] <=> NADP + Dodecanoyl-ACP in the cytosol. Enoyl-[Acyl-Carrier-Protein] Reductase (Nadph) (N-C12:0) (EC 1.3.1.10, 1.3.1.39, 2.3.1.85), encoded by eex:EZJ17_05000.
- HMA <=> (2E)-Tetradecenoyl-[acp] + H2O in the cytosol. Fatty-Acid Synthase (EC 2.3.1.85, 2.3.1.86, 4.2.1.59), encoded by lpy:FIV34_14805 or eex:EZJ17_09145 or eex:EZJ17_00890.
- NAD + Myristoyl-ACP <=> NADH + 2 H+ + (2E)-Tetradecenoyl-[acp] in the cytosol. C-acyltransferase(decarboxylating, oxoacyl- and enoyl-reducing) (EC 1.3.1.9, 2.3.1.86), encoded by eex:EZJ17_05000.
- NADP + Myristoyl-ACP <=> NADPH + 2 H+ + (2E)-Tetradecenoyl-[acp] in the cytosol. C-acyltransferase(decarboxylating, oxoacyl- and enoyl-reducing and (EC 1.3.1.10, 2.3.1.85), encoded by eex:EZJ17_05000.
- 2 H+ + R-3-hydroxypalmitoyl-acyl-carrierprotein- <=> (2E)-Hexadecenoyl-[acp] + H2O in the cytosol. Fatty-Acid Synthase (EC 2.3.1.85, 2.3.1.86, 4.2.1.61), encoded by lpy:FIV34_14805 or eex:EZJ17_09145 or eex:EZJ17_00890.
- NADPH + H+ + (2E)-Hexadecenoyl-[acp] <=> NADP + hexadecanoyl-acp in the cytosol. Hexadecanoyl-[Acyl-Carrier Protein:Malonyl-Coa (EC 1.3.1.10, 2.3.1.85), encoded by eex:EZJ17_05000.
- NAD + hexadecanoyl-acp <=> NADH + H+ + (2E)-Hexadecenoyl-[acp] in the cytosol. 2enoyl-acp reductase (c16:0) (EC 1.3.1.9, 2.3.1.86), encoded by eex:EZJ17_05000.
- ATP + Acetyl-CoA + H2CO3 => ADP + Phosphate + H+ + Malonyl-CoA in the cytosol. ACCOACr (EC 6.4.1.2), encoded by eex:EZJ17_02970 or eex:EZJ17_09475 or eex:EZJ17_09480 or eex:EZJ17_07110.

Genes: eex:EZJ17_08755, eex:EZJ17_03305, eex:EZJ17_07685, eex:EZJ17_08725, eex:EZJ17_09140, dvn:HQ394_00695, eex:EZJ17_08760, mum:FCL38_13010, aok:A3BBH6_12050, eex:EZJ17_02375, eex:EZJ17_07030, lpy:FIV34_14805, eex:EZJ17_09145, eex:EZJ17_00890, eex:EZJ17_05000, eex:EZJ17_02970, eex:EZJ17_09475, eex:EZJ17_09480, eex:EZJ17_07110, eex:EZJ17_03300, nzo:SAMEA4504057_1586